L-valine biosynthesis in Corynebacterium argentoratense DSM 44202

Class: Amino-acid biosynthesis. Proteins placed by automatic annotation (unreviewed entries).

Sub-pathway: L-valine from pyruvate
Step 1 of 4: acetolactate synthase (EC 2.2.1.6). Genes: CARG_04030 (U3GWV5), CARG_04400 (U3GX27), CARG_04025 (U3GZ42)
  2 pyruvate + H(+) = (2S)-2-acetolactate + CO2 [RHEA:25249]
Step 2 of 4: ketol-acid reductoisomerase (NADP(+)) (EC 1.1.1.86); ketol-acid reductoisomerase [NAD(P)(+)] (EC 1.1.1.383). Genes: ilvC (CARG_04035, U3GUE0)
  (2R)-2,3-dihydroxy-3-methylbutanoate + NADP(+) = (2S)-2-acetolactate + NADPH + H(+) [RHEA:22068]
  (2R,3R)-2,3-dihydroxy-3-methylpentanoate + NADP(+) = (S)-2-ethyl-2-hydroxy-3-oxobutanoate + NADPH + H(+) [RHEA:13493]
Step 3 of 4: dihydroxy-acid dehydratase (EC 4.2.1.9). Genes: ilvD (CARG_04005, U3GWV0)
  (2R)-2,3-dihydroxy-3-methylbutanoate = 3-methyl-2-oxobutanoate + H2O [RHEA:24809]
  (2R,3R)-2,3-dihydroxy-3-methylpentanoate = (S)-3-methyl-2-oxopentanoate + H2O [RHEA:27694]
Step 4 of 4: branched-chain-amino-acid transaminase (EC 2.6.1.42). Genes: CARG_06860 (U3GYU6)
  L-leucine + 2-oxoglutarate = 4-methyl-2-oxopentanoate + L-glutamate [RHEA:18321]
  L-isoleucine + 2-oxoglutarate = (S)-3-methyl-2-oxopentanoate + L-glutamate [RHEA:24801]
  L-valine + 2-oxoglutarate = 3-methyl-2-oxobutanoate + L-glutamate [RHEA:24813]
